Starch and sucrose metabolism in Bacteroides thetaiotaomicron ERR1022413
Subsystem of AGORA2 Bacteroides thetaiotaomicron ERR1022413, a genome-scale metabolic model of Bacteroides thetaiotaomicron ERR1022413, version 2.01. It holds 22 reactions and 24 genes.

1. Alpha-Amylase, Extracellular (Strch1 -> Strch2), periplasmatic (AMY1epp)
   8 H2O + starch, structure 1 (1,6-{7[1,4-Glc], 4[1,4-Glc]}) -> 8 D-glucose + starch, structure 2 (1,6-{2[1,4-Glc], [1,4-Glc]})  (periplasm)

2. Oligo-1, 6-Glucosidase (Strch2 ->Strch3), Extracellular, periplasmatic (O16G2epp)
   H2O + starch, structure 2 (1,6-{2[1,4-Glc], [1,4-Glc]}) -> D-glucose + Maltose  (periplasm)

3. Alpha-Amylase, Extracellular (Glygn2 -> Glygn4), periplasmatic (AMY2epp)
   glycogen, structure 2 (glycogenin-1,6-{7[1,4-Glc], 4[1,4-Glc]}) + 8 H2O -> 8 D-glucose + glycogen, structure 4 (glycogenin-1,6-{2[1,4-Glc], [1,4-Glc]})  (periplasm)

4. Oligo-1, 6-Glucosidase (Glygn4 -> Glygn5), Extracellular, periplasmatic (O16G1epp)
   glycogen, structure 4 (glycogenin-1,6-{2[1,4-Glc], [1,4-Glc]}) + H2O -> D-glucose + glycogen, structure 5 (glycogenin-2[1,4-Glc])  (periplasm)

5. Glucoamylase, Extracellular (Glygn5 -> Malt), periplasmatic (GAMYepp)
   glycogen, structure 5 (glycogenin-2[1,4-Glc]) + H2O -> Tyr-194 of apo-glycogenin protein (primer for glycogen synthesis) + Maltose  (periplasm)

6. Amylopectin hydrolysis, periplasmatic (AMYLOPECTepp)
   Amylopectin, 900 repeat units + 299 H2O -> 300 maltotriose  (periplasm)

7. amylose hydrolysis by alpha-1,4-amylase, periplasmatic (AMYLepp)
   amylose (n=300 repeat units, alpha-1,4-glc) + 199 H2O -> 100 D-glucose + 100 Maltose  (periplasm)

8. 1,4-beta-D-Glucan glucohydrolase (BGLA), EC 3.2.1.21
   cellobiose + H2O -> 2 D-glucose  (cytosol)
   Genes: ERR1022413.contigs.RAST.CDS.3371 or ERR1022413.contigs.RAST.CDS.3383 or ERR1022413.contigs.RAST.CDS.3517 or ERR1022413.contigs.RAST.CDS.367 or ERR1022413.contigs.RAST.CDS.3384 or ERR1022413.contigs.RAST.CDS.1590 or ERR1022413.contigs.RAST.CDS.607 or ERR1022413.contigs.RAST.CDS.1588 or ERR1022413.contigs.RAST.CDS.2505 or ERR1022413.contigs.RAST.CDS.2520

9. beta-glucosidase (methyl-alpha-D-glucoside) (MADGBG), EC 3.2.1.21
   H2O + alpha-Methyl-D-glucoside <-> D-glucose + methanol  (cytosol)
   Genes: ERR1022413.contigs.RAST.CDS.3371 or ERR1022413.contigs.RAST.CDS.3383 or ERR1022413.contigs.RAST.CDS.3517 or ERR1022413.contigs.RAST.CDS.3384 or ERR1022413.contigs.RAST.CDS.367 or ERR1022413.contigs.RAST.CDS.1590 or ERR1022413.contigs.RAST.CDS.607 or ERR1022413.contigs.RAST.CDS.1588 or ERR1022413.contigs.RAST.CDS.2505 or ERR1022413.contigs.RAST.CDS.2520

10. beta-glucosidase (MBDGBG), EC 3.2.1.21
   H2O + beta-Methylglucoside <-> D-glucose + methanol  (cytosol)
   Genes: ERR1022413.contigs.RAST.CDS.367 or ERR1022413.contigs.RAST.CDS.3384 or ERR1022413.contigs.RAST.CDS.607 or ERR1022413.contigs.RAST.CDS.1590 or ERR1022413.contigs.RAST.CDS.2505 or ERR1022413.contigs.RAST.CDS.1588 or ERR1022413.contigs.RAST.CDS.2520 or ERR1022413.contigs.RAST.CDS.3371 or ERR1022413.contigs.RAST.CDS.3517 or ERR1022413.contigs.RAST.CDS.3383

11. Maltodextrin glucosidase (dextrin) (DEXTRINASE), EC 3.2.1.20
   Dextrin + 5 H2O -> 6 D-glucose  (cytosol)

12. beta-fructofuranosidase (FFSD), EC 3.2.1.26
   H2O + Sucrose 6-phosphate -> D-Fructose + D-Glucose 6-phosphate  (cytosol)
   Genes: ERR1022413.contigs.RAST.CDS.5168

13. glycogen phosphorylase (GLCP)
   Glycogen + phosphate -> D-Glucose 1-phosphate  (cytosol)
   Genes: ERR1022413.contigs.RAST.CDS.4147

14. Maltodextrin Glucosidase (Maltotriose) (MLTG1), EC 3.2.1.20
   H2O + maltotriose -> D-glucose + Maltose  (cytosol)

15. Amylomaltase (maltotriose) (AMALT1), EC 2.4.1.25
   Maltose + maltotriose -> D-glucose + Maltotetraose  (cytosol)
   Genes: ERR1022413.contigs.RAST.CDS.2745

16. Amylomaltase (maltotetraose) (AMALT2), EC 2.4.1.25
   Maltose + Maltotetraose -> D-glucose + maltopentaose  (cytosol)
   Genes: ERR1022413.contigs.RAST.CDS.2745

17. Amylomaltase (maltopentaose) (AMALT3), EC 2.4.1.25
   Maltose + maltopentaose -> D-glucose + Maltohexaose  (cytosol)
   Genes: ERR1022413.contigs.RAST.CDS.2745

18. Amylomaltase (maltohexaose) (AMALT4), EC 2.4.1.25
   Maltose + Maltohexaose -> D-glucose + maltoheptaose  (cytosol)
   Genes: ERR1022413.contigs.RAST.CDS.2745

19. Alpha-Glucosidase (MALT), EC 3.2.1.20
   H2O + Maltose -> 2 D-glucose  (cytosol)
   Genes: (ERR1022413.contigs.RAST.CDS.2103 or ERR1022413.contigs.RAST.CDS.589 or ERR1022413.contigs.RAST.CDS.4702 or ERR1022413.contigs.RAST.CDS.84 or ERR1022413.contigs.RAST.CDS.4077 or ERR1022413.contigs.RAST.CDS.2521) or (ERR1022413.contigs.RAST.CDS.3368 or ERR1022413.contigs.RAST.CDS.3500 or ERR1022413.contigs.RAST.CDS.76 or ERR1022413.contigs.RAST.CDS.3359)

20. maltose O-acetyltransferase (MALTATr), EC 2.3.1.79
   Acetyl-CoA + Maltose <-> Acetyl-maltose + CoA  (cytosol)
   Genes: ERR1022413.contigs.RAST.CDS.1447

21. pullulane hydrolysis by alpha-1,6 pullulanase and alpha-amylase, periplasmatic (PULLepp)
   399 H2O + pullulan (n=1200 repeat units, alpha-1,4 and alph-1,6 bounds) -> 400 maltotriose  (periplasm)

22. Alpha, Alpha-Trehalase (TREH), EC 3.2.1.28
   H2O + Trehalose -> 2 D-glucose  (cytosol)

Genes: ERR1022413.contigs.RAST.CDS.2745, ERR1022413.contigs.RAST.CDS.3371, ERR1022413.contigs.RAST.CDS.3383, ERR1022413.contigs.RAST.CDS.3517, ERR1022413.contigs.RAST.CDS.367, ERR1022413.contigs.RAST.CDS.3384, ERR1022413.contigs.RAST.CDS.1590, ERR1022413.contigs.RAST.CDS.607, ERR1022413.contigs.RAST.CDS.1588, ERR1022413.contigs.RAST.CDS.2505, ERR1022413.contigs.RAST.CDS.2520, ERR1022413.contigs.RAST.CDS.5168, ERR1022413.contigs.RAST.CDS.4147, ERR1022413.contigs.RAST.CDS.2103, ERR1022413.contigs.RAST.CDS.589, ERR1022413.contigs.RAST.CDS.4702, ERR1022413.contigs.RAST.CDS.84, ERR1022413.contigs.RAST.CDS.4077, ERR1022413.contigs.RAST.CDS.2521, ERR1022413.contigs.RAST.CDS.3368, ERR1022413.contigs.RAST.CDS.3500, ERR1022413.contigs.RAST.CDS.76, ERR1022413.contigs.RAST.CDS.3359, ERR1022413.contigs.RAST.CDS.1447